Metabolic network seed_Opt71421_1 of Haemophilus influenzae (strain ATCC 51907 / DSM 11121 / KW20 / Rd): one group of reactions.

- (R)-S-Lactoylglutathione methylglyoxal-lyase (isomerizing) (rxn01834): (R)-S-lactoylglutathione <=> methylglyoxal + glutathione [cytoplasm]. Genes: peg.303
- S-ribosylhomocysteine lyase (rxn05958): (S)-4,5-dihydroxypentane-2,3-dione + L-homocysteine <=> S-(5-deoxy-D-ribos-5-yl)-L-homocysteine [cytoplasm]. Genes: peg.464
- Cystathionine L-homocysteine-lyase (deaminating) (rxn00950): D-cystathionine + H2O => L-homocysteine + pyruvate + NH4(+) [cytoplasm]. Genes: peg.116
- L-Cysteine hydrogen-sulfide-lyase (deaminating; pyruvate-forming) (rxn00566): L-cysteine + H2O => hydrogen sulfide + H(+) + pyruvate + NH4(+) [cytoplasm]. Genes: peg.116

Group: Lyases: carbon-sulfur lyases (EC 4.4)
